# Cell wall organisation > hemicellulose > arabinogalactan

Organism: Asparagus officinalis
Source: MapMan bin assignment (PLAZA 5.0)

Cell wall organisation > hemicellulose > arabinogalactan > biosynthesis (12):
evm.TU.AsparagusV1_03.1039.V1.1, evm.TU.AsparagusV1_01.1298.V1.1, evm.TU.AsparagusV1_01.2361.V1.1, evm.TU.AsparagusV1_09.1155.V1.1, evm.TU.AsparagusV1_09.1353.V1.1, evm.TU.AsparagusV1_08.3482.V1.1, evm.TU.AsparagusV1_04.660.V1.1, evm.TU.AsparagusV1_07.3712.V1.1, evm.TU.AsparagusV1_04.2013.V1.1, evm.TU.AsparagusV1_Unassigned.496.V1.1, evm.TU.AsparagusV1_03.1189.V1.1, evm.TU.AsparagusV1_03.1587.V1.1

Cell wall organisation > hemicellulose > arabinogalactan > modification (2):
- evm.TU.AsparagusV1_08.1218.V1.1
- evm.TU.AsparagusV1_03.2687.V1.1

Identifier: 21.2.5
Parent bin: Cell wall organisation > hemicellulose
Child terms with annotated genes: Cell wall organisation > hemicellulose > arabinogalactan > biosynthesis (12); Cell wall organisation > hemicellulose > arabinogalactan > modification (2)
